Zcchc10
Organism: Mus musculus (translated from human by orthology)
Identifier: Q9CX48
Protein name: Zinc finger CCHC domain-containing protein 10

Regulation collected from pathway and interaction resources:
1. Signalling regulators without a cited paper, each activates Zcchc10: Bmx [Wang]
2. Signalling regulators without a cited paper, each acts on Zcchc10: Trim24 [PhosphoPoint]
3. Binding partners, no direction known: Cavin1 [HINT, HuRI, IntAct; PMID 33961781, 32296183]; Dppa2 [HPRD, SPIKE; PMID 16189514]; Eef1a1 [HPRD, SPIKE; PMID 16169070]; Luc7l2 [HPRD, SPIKE; PMID 16169070]; Mcrs1 [HINT, HuRI, IntAct; PMID 33961781, 32296183]; Pin1 [HPRD, SPIKE; PMID 16169070, 16713569]; Pin1rt1 [HPRD, SPIKE; PMID 16169070, 16713569]; Psme3 [HPRD, HuRI, IntAct, SPIKE; PMID 16189514, 25416956, 32296183, 16713569]; Sfmbt1 [HuRI, IntAct; PMID 25416956, 32296183]; Stac3 [HPRD, HuRI, IntAct, SPIKE; PMID 16189514, 25416956, 32296183]; Thap1 [HPRD, HuRI, IntAct, SPIKE; PMID 16189514, 25416956, 32296183, 16713569]; Tp53 [HPRD, SPIKE; PMID 16169070, 16713569]